Organism: Clostridium saccharobutylicum DSM 13864. Proteins placed by automatic annotation (unreviewed entries).

Member: ribonucleoside-diphosphate reductase (EC 1.17.4.1). Genes: nrdB (CLSA_c02470, U5MKF9), nrdA (CLSA_c02460, U5ML89)
  a 2'-deoxyribonucleoside 5'-diphosphate + [thioredoxin]-disulfide + H2O = a ribonucleoside 5'-diphosphate + [thioredoxin]-dithiol [RHEA:23252]

Pathway: DNA replication (genetic information processing) in Clostridium saccharobutylicum DSM 13864.
